One subsystem of Gemmobacter-aquarius (paromita98/RECONSTRUCTION-OF-GENOME-SCALE-METABOLIC-MODEL), a genome-scale metabolic model of Paragemmobacter aquarius: 8 reactions and 1 gene.

reaction | equation | compartment | EC | gene rule | PMID
D-Glucono-1,5-lactone lactonohydrolase | H2O + Gluconolactone -> H+ + GLCN | cytosol | 3.1.1.17 | - | -
L-Arabinono-1,5-lactone lactonohydrolase | H2O + L-Arabinono-1,5-lactone -> H+ + L-Arabinonate | cytosol | 3.1.1.17 | - | -
L-Gulono-1,4-lactone lactonohydrolase | H2O + L-Gulonolactone <-> H+ + Gulonate | cytosol | 3.1.1.17 | - | -
epsilon-Caprolactone lactonohydrolase | H2O + 2-Oxepanone -> H+ + 6-Hydroxyhexanoate | cytosol | 3.1.1.17 | - | -
L-Dehydroascorbate lactonohydrolase | H2O + Dehydroascorbate -> 2,3-Dioxo-L-gulonate | cytosol | 3.1.1.17 | - | -
2-dehydro-D-gluconate:NADP+ 2-oxidoreductase | NADP + 2-Dehydro-D-gluconate <-> H+ + NADPH + 2,5-diketo-D-gluconate | cytosol | 1.1.1.274 | NZ_CP028918_1_2975306_2974503 | -
2-dehydro-L-idonate:NADP+ 5-oxidoreductase | H+ + NADPH + 2,5-diketo-D-gluconate <-> NADP + 2-Dehydro-L-gulonate | cytosol | 1.1.1.274 | NZ_CP028918_1_2975306_2974503 | -
2-dehydro-L-idonate:NADP+ 5-oxidoreductase | NADP + 2-Dehydro-D-galactonate <-> H+ + NADPH + 2,5-diketo-D-gluconate | cytosol | 1.1.1.274 | NZ_CP028918_1_2975306_2974503 | -

Subsystem: L-ascorbate biosynthesis VI (engineered pathway)